AGORA2 Enterobacter hormaechei ATCC 49162: Nucleotide salvage pathway
Organism: Enterobacter hormaechei ATCC 49162
4 reactions and 6 genes.

reaction | equation | compartment | EC | gene rule | PMID
ADPT: Adenine Phosphoribosyltransferase | Adenine + 5-Phospho-alpha-D-ribose 1-diphosphate → AMP + Diphosphate | cytosol | 2.4.2.7, 2.4.2.8 | BH712_RS08845 or apt [WP_000127359.1] | -
GUAPRT: Guanine Phosphoribosyltransferase | Guanine + 5-Phospho-alpha-D-ribose 1-diphosphate → GMP + Diphosphate | cytosol | 2.4.2.22, 2.4.2.7, 2.4.2.8 | BH712_RS10400 or BH712_RS09865 | -
HXPRT: Hypoxanthine Phosphoribosyltransferase (Hypoxanthine) | Hypoxanthine + 5-Phospho-alpha-D-ribose 1-diphosphate → IMP + Diphosphate | cytosol | 2.4.2.8 | BH712_RS10400 | -
UPPRT: uracil phosphoribosyltransferase | 5-Phospho-alpha-D-ribose 1-diphosphate + uracil → Diphosphate + UMP | cytosol | 2.4.2.9 | unknown gene and (BH712_RS16525 or upp [WP_003860560.1]) | -